A KEGG organism pathway
Organism: Blastomonas fulva (Prokaryotes > Bacteria > Alphaproteobacteria > Blastomonas)
The steps and any description are KEGG's general ones. This genome's genes are matched to them by orthology.

Reaction sequence 1
Step 1: Oxaloacetate => Phosphoenolpyruvate. ATP + Oxaloacetate <=> ADP + Phosphoenolpyruvate + CO2 (R00341, EC 4.1.1.49). Catalysed by phosphoenolpyruvate carboxykinase (ATP): B5J99_17370.
Step 2: Phosphoenolpyruvate <=> 2-Phospho-D-glycerate. 2-Phospho-D-glycerate <=> Phosphoenolpyruvate + H2O (R00658, EC 4.2.1.11). Catalysed by enolase 1/2/3: B5J99_12105.
Step 3: 2-Phospho-D-glycerate <=> 3-Phospho-D-glycerate (R01518, EC 5.4.2.11). Catalysed by 2,3-bisphosphoglycerate-dependent phosphoglycerate mutase: gpmA (B5J99_11645).
Step 4: 3-Phospho-D-glycerate <=> 3-Phospho-D-glyceroyl phosphate. ATP + 3-Phospho-D-glycerate <=> ADP + 3-Phospho-D-glyceroyl phosphate (R01512, EC 2.7.2.3). Catalysed by phosphoglycerate kinase: B5J99_13470.
Step 5: 3-Phospho-D-glyceroyl phosphate <=> D-Glyceraldehyde 3-phosphate. D-Glyceraldehyde 3-phosphate + Orthophosphate + NAD+ <=> 3-Phospho-D-glyceroyl phosphate + NADH + H+ (R01061, EC 1.2.1.12). Catalysed by glyceraldehyde 3-phosphate dehydrogenase (phosphorylating): B5J99_13465.
Step 6: D-Glyceraldehyde 3-phosphate <=> Glycerone phosphate (R01015, EC 5.3.1.1). Catalysed by triosephosphate isomerase (TIM): B5J99_12270.
Step 7: Glycerone phosphate + D-Glyceraldehyde 3-phosphate <=> D-Fructose 1,6-bisphosphate. D-Fructose 1,6-bisphosphate <=> Glycerone phosphate + D-Glyceraldehyde 3-phosphate (R01068, EC 4.1.2.13). Catalysed by fructose-bisphosphate aldolase, class I: B5J99_13475.
Step 8: D-Fructose 1,6-bisphosphate => D-Fructose 6-phosphate. D-Fructose 1,6-bisphosphate + H2O <=> D-Fructose 6-phosphate + Orthophosphate (R00762, EC 3.1.3.11). Catalysed by fructose-1,6-bisphosphatase II / sedoheptulose-1,7-bisphosphatase: B5J99_11785.

Reaction sequence 2
Step 1: Pyruvate + Thiamin diphosphate => 2-(alpha-Hydroxyethyl)thiamine diphosphate. Pyruvate + Thiamin diphosphate <=> 2-(alpha-Hydroxyethyl)thiamine diphosphate + CO2 (R00014, EC 1.2.4.1). Catalysed by pyruvate dehydrogenase E1 component subunit alpha: B5J99_12115; pyruvate dehydrogenase E1 component subunit beta: B5J99_12120; pyruvate dehydrogenase E1 component: B5J99_16720.
Step 2: 2-(alpha-Hydroxyethyl)thiamine diphosphate + Enzyme N6-(lipoyl)lysine <=> [Dihydrolipoyllysine-residue acetyltransferase] S-acetyldihydrolipoyllysine + Thiamin diphosphate (R03270, EC 1.2.4.1). Catalysed by pyruvate dehydrogenase E1 component subunit alpha: B5J99_12115; pyruvate dehydrogenase E1 component subunit beta: B5J99_12120; pyruvate dehydrogenase E1 component: B5J99_16720.
Step 3: [Dihydrolipoyllysine-residue acetyltransferase] S-acetyldihydrolipoyllysine <=> Acetyl-CoA + Enzyme N6-(dihydrolipoyl)lysine. Acetyl-CoA + Enzyme N6-(dihydrolipoyl)lysine <=> CoA + [Dihydrolipoyllysine-residue acetyltransferase] S-acetyldihydrolipoyllysine (R02569, EC 2.3.1.12). Catalysed by pyruvate dehydrogenase E2 component (dihydrolipoyllysine-residue acetyltransferase): B5J99_14460.
Alternative to steps 1-3: Pyruvate => Acetyl-CoA. Pyruvate + CoA + NAD+ <=> Acetyl-CoA + CO2 + NADH + H+ (R00209, EC 1.2.1.104). Catalysed by pyruvate dehydrogenase E1 component subunit alpha: B5J99_12115; pyruvate dehydrogenase E1 component subunit beta: B5J99_12120; pyruvate dehydrogenase E1 component: B5J99_16720; dihydrolipoyl dehydrogenase: B5J99_09755, B5J99_14475, B5J99_17540; pyruvate dehydrogenase E2 component (dihydrolipoyllysine-residue acetyltransferase): B5J99_14460. Alternatively: 2 Reduced ferredoxin + Acetyl-CoA + CO2 + 2 H+ <=> 2 Oxidized ferredoxin + Pyruvate + CoA (R01196, EC 1.2.7.11). Catalysed by 2-oxoglutarate/2-oxoacid ferredoxin oxidoreductase subunit alpha: B5J99_11565; 2-oxoglutarate/2-oxoacid ferredoxin oxidoreductase subunit beta: B5J99_11570.
Step 4: Enzyme N6-(dihydrolipoyl)lysine <=> Enzyme N6-(lipoyl)lysine. Enzyme N6-(dihydrolipoyl)lysine + NAD+ <=> Enzyme N6-(lipoyl)lysine + NADH + H+ (R07618, EC 1.8.1.4). Catalysed by dihydrolipoyl dehydrogenase: B5J99_09755, B5J99_14475, B5J99_17540.

Reaction sequence 3 (genes listed for only part of it)
Step 1: alpha-D-Glucose => alpha-D-Glucose 6-phosphate. ATP + alpha-D-Glucose <=> ADP + alpha-D-Glucose 6-phosphate (R01786, EC 2.7.1.2). Catalysed by glucokinase: B5J99_01985.
Step 2: alpha-D-Glucose 6-phosphate <=> D-Fructose 6-phosphate (R13199, EC 5.3.1.9). Catalysed by glucose-6-phosphate isomerase: B5J99_14370.
Step 3: D-Fructose 6-phosphate => D-Fructose 1,6-bisphosphate. Reaction R00756 or R05805. No gene is listed for this step.
Step 4: D-Fructose 1,6-bisphosphate <=> Glycerone phosphate + D-Glyceraldehyde 3-phosphate. Reaction R01068 (B5J99_13475), as in step 7 of reaction sequence 1.
Step 5: Glycerone phosphate <=> D-Glyceraldehyde 3-phosphate. Reaction R01015 (B5J99_12270), as in step 6 of reaction sequence 1.
Step 6: D-Glyceraldehyde 3-phosphate <=> 3-Phospho-D-glyceroyl phosphate. Reaction R01061 (B5J99_13465), as in step 5 of reaction sequence 1.
Step 7: 3-Phospho-D-glyceroyl phosphate <=> 3-Phospho-D-glycerate. Reaction R01512 (B5J99_13470), as in step 4 of reaction sequence 1.
Step 8: 3-Phospho-D-glycerate <=> 2-Phospho-D-glycerate. Reaction R01518 (gpmA), as in step 3 of reaction sequence 1.
Step 9: 2-Phospho-D-glycerate <=> Phosphoenolpyruvate. Reaction R00658 (B5J99_12105), as in step 2 of reaction sequence 1.
Step 10: Phosphoenolpyruvate => Pyruvate. ATP + Pyruvate <=> ADP + Phosphoenolpyruvate (R00200, EC 2.7.1.40). Catalysed by pyruvate kinase: B5J99_11020.

Further reactions
alpha-D-Glucose <=> beta-D-Glucose (R01602, EC 5.1.3.3). Catalysed by aldose 1-epimerase: B5J99_16145.
beta-D-Glucose => beta-D-Glucose 6-phosphate. ATP + beta-D-Glucose <=> ADP + beta-D-Glucose 6-phosphate (R01600, EC 2.7.1.2). Catalysed by glucokinase: B5J99_01985.
alpha-D-Glucose 6-phosphate <=> beta-D-Glucose 6-phosphate (R02739, EC 5.3.1.9). Catalysed by glucose-6-phosphate isomerase: B5J99_14370.
alpha-D-Glucose 6-phosphate <=> beta-D-Fructose 6-phosphate (R02740, EC 5.3.1.9). Catalysed by glucose-6-phosphate isomerase: B5J99_14370.
Pyruvate <=> Phosphoenolpyruvate. ATP + Pyruvate + Orthophosphate <=> AMP + Phosphoenolpyruvate + Diphosphate (R00206, EC 2.7.9.1). Catalysed by pyruvate, orthophosphate dikinase: B5J99_18405.
Acetyl-CoA => Acetate. ATP + Acetate + CoA <=> ADP + Acetyl-CoA + Orthophosphate (R00229, EC 6.2.1.13). Catalysed by acetate---CoA ligase (ADP-forming): B5J99_08140.
Acetate => Acetyl-CoA. ATP + Acetate + CoA <=> AMP + Diphosphate + Acetyl-CoA (R00235, EC 6.2.1.1). Catalysed by acetyl-CoA synthetase: B5J99_01905, B5J99_13090, B5J99_15295.
Acetaldehyde <=> Acetate. Acetaldehyde + NAD+ + H2O <=> Acetate + NADH + H+ (R00710, EC 1.2.1.3). Catalysed by aldehyde dehydrogenase (NAD+): B5J99_12985, B5J99_13175.
Ethanol <=> Acetaldehyde. Ethanol + NAD+ <=> Acetaldehyde + NADH + H+ (R00754, EC 1.1.1.1). Catalysed by S-(hydroxymethyl)glutathione dehydrogenase / alcohol dehydrogenase: B5J99_05185, B5J99_14935.

This pathway is Glycolysis / Gluconeogenesis - Blastomonas fulva.
KEGG pathway bfw00010
Class: Metabolism > Carbohydrate metabolism

Glycolysis is the process of converting glucose into pyruvate and generating small amounts of ATP (energy) and NADH (reducing power). It is a central pathway that produces important precursor metabolites: six-carbon compounds of glucose-6P and fructose-6P and three-carbon compounds of glycerone-P, glyceraldehyde-3P, glycerate-3P, phosphoenolpyruvate, and pyruvate. Acetyl-CoA, another important precursor metabolite, is produced by oxidative decarboxylation of pyruvate. When the enzyme genes of this pathway are examined in completely sequenced genomes, the reaction steps of three-carbon compounds from glycerone-P to pyruvate form a conserved core module, which is found in almost all organisms and which sometimes contains operon structures in bacterial genomes. Gluconeogenesis is a synthesis pathway of glucose from noncarbohydrate precursors. It is essentially a reversal of glycolysis with minor variations of alternative paths.

Modules complete in this genome
Glycolysis, core module involving three-carbon compounds (M00002)
Gluconeogenesis, oxaloacetate => fructose-6P (M00003)
Pyruvate oxidation, pyruvate => acetyl-CoA (M00307)
